Selenocompound metabolism - Elizabethkingia sp. 2-6
KEGG pathway elz00450
Organism: Elizabethkingia sp. 2-6 (Prokaryotes > Bacteria > Bacteroidota > Elizabethkingia)
Derived from the reference map by orthology, which does not show that the pathway is active here.
Class: Metabolism > Metabolism of other amino acids

## Reactions
* L-Selenocysteine => L-Alanine + Hydrogen selenide. L-Selenocysteine + Reduced acceptor <=> Hydrogen selenide + L-Alanine + Acceptor (R03599, EC 4.4.1.16). Catalysed by cysteine desulfurase / selenocysteine lyase: FCS00_11120.
* Selenate => Adenylyl selenate. ATP + Selenate <=> Diphosphate + Adenylyl selenate (R04929, EC 2.7.7.4). Catalysed by sulfate adenylyltransferase subunit 1: FCS00_14875; sulfate adenylyltransferase subunit 2: cysD (FCS00_14870).
* L-Selenocystathionine => Selenohomocysteine. L-Selenocystathionine + H2O <=> Selenohomocysteine + Ammonia + Pyruvate (R04941, EC 4.4.1.13). Catalysed by cysteine-S-conjugate beta-lyase: FCS00_04255.
* Selenohomocysteine => L-Selenomethionine. Selenohomocysteine + 5-Methyltetrahydropteroyltri-L-glutamate <=> L-Selenomethionine + Tetrahydropteroyltri-L-glutamate (R09365, EC 2.1.1.13, 2.1.1.14). Catalysed by 5-methyltetrahydrofolate--homocysteine methyltransferase: FCS00_12855, metH (FCS00_12865); 5-methyltetrahydropteroyltriglutamate--homocysteine methyltransferase: metE (FCS00_05655).
* L-Selenomethionine => Selenomethionyl-tRNA(Met). ATP + L-Selenomethionine + tRNA(Met) <=> AMP + Diphosphate + Selenomethionyl-tRNA(Met) (R04773, EC 6.1.1.10). Catalysed by methionyl-tRNA synthetase: metG (FCS00_19040).
* Selenite => Hydrogen selenide. Hydrogen selenide + 3 NADP+ + 3 H2O <=> Selenite + 3 NADPH + 5 H+ (R03596, EC 1.8.1.9). Catalysed by thioredoxin reductase (NADPH): FCS00_05520, trxB (FCS00_05400), FCS00_19805.
* Methylselenic acid => Methaneselenol. 2 NADPH + 2 H+ + Methylselenic acid <=> 2 NADP+ + 2 H2O + Methaneselenol (R09372, EC 1.8.1.9). Catalysed by thioredoxin reductase (NADPH): FCS00_05520, trxB, FCS00_19805.
